7,8-dihydroneopterin triphosphate biosynthesis in Agromyces ramosus

Class: Cofactor biosynthesis. Proteins placed by automatic annotation (unreviewed entries).

Sub-pathway: 7,8-dihydroneopterin triphosphate from GTP
Step 1 of 1: GTP cyclohydrolase I (EC 3.5.4.16). Genes: folE (EV187_2730, A0A4Q7MDD9), folE (EV187_1553, A0A4Q7MHB7)
  GTP + H2O = 7,8-dihydroneopterin 3'-triphosphate + formate + H(+) [RHEA:17473]
